Organism: Dioscorea dumetorum
Source: MapMan bin assignment (PLAZA 5.0)

Genes assigned to this bin (2):
- DDU270G0017
- DDU274G0153

MapMan bin: RNA processing > organelle machinery > RNA modification > tRNA modification > GTPase (TrmE)
Identifier: 16.11.3.1.2
Parent bin: RNA processing > organelle machinery > RNA modification > tRNA modification
